A KEGG organism pathway
Organism: Bacillus sonorensis (Prokaryotes > Bacteria > Bacilli > Bacillus)
The steps and any description are KEGG's general ones. This genome's genes are matched to them by orthology.

## Reactions
* Chorismate <=> Isochorismate (R01717, EC 5.4.4.2). Catalysed by isochorismate synthase: entC (S101395_00488); menaquinone-specific isochorismate synthase: menF (S101395_01268).
* Isochorismate => (2S,3S)-2,3-Dihydro-2,3-dihydroxybenzoate. Isochorismate + H2O <=> (2S,3S)-2,3-Dihydro-2,3-dihydroxybenzoate + Pyruvate (R03037, EC 3.3.2.1). Catalysed by bifunctional isochorismate lyase / aryl carrier protein: S101395_00490.
* (2S,3S)-2,3-Dihydro-2,3-dihydroxybenzoate => 2,3-Dihydroxybenzoate. (2S,3S)-2,3-Dihydro-2,3-dihydroxybenzoate + NAD+ <=> 2,3-Dihydroxybenzoate + NADH + H+ (R01505, EC 1.3.1.28). Catalysed by 2,3-dihydro-2,3-dihydroxybenzoate dehydrogenase: kduD (S101395_00487).
* 2,3-Dihydroxybenzoate => Enterochelin. 6 ATP + 3 2,3-Dihydroxybenzoate + 3 L-Serine <=> Enterochelin + 6 AMP + 6 Diphosphate (R07644, EC 6.3.2.14). Catalysed by bifunctional isochorismate lyase / aryl carrier protein: S101395_00490; 2,3-dihydroxybenzoate---[aryl-carrier protein] ligase: entE (S101395_00489); L-serine---[L-seryl-carrier protein] ligase: S101395_02968.

## Other genes on the map
* entF (S101395_00491): Dimodular nonribosomal peptide synthase [K04780; EC 6.2.1.66]

Name of this pathway: Biosynthesis of siderophore group nonribosomal peptides - Bacillus sonorensis
KEGG pathway bson01053
Class: Metabolism > Metabolism of terpenoids and polyketides
